A KEGG organism pathway
Organism: Streptomyces carpaticus SCPM-O-B-9993 (Prokaryotes > Bacteria > Actinomycetota > Kitasatosporales)
Genes are placed on KEGG's reference pathway by orthology. The organism may not use every step.
Only part of this genome's gene assignments is listed here.

[Reaction sequence 1 (genes listed for only part of it)]
Step 1: L-Methionine => S-Adenosyl-L-methionine. Orthophosphate + Diphosphate + S-Adenosyl-L-methionine <=> ATP + L-Methionine + H2O (R00177, EC 2.5.1.6). Catalysed by S-adenosylmethionine synthetase: metK (N0X72_02830).
Step 2: S-Adenosyl-L-methionine => S-Adenosyl-L-homocysteine. Reaction R04858.
Step 3: S-Adenosyl-L-homocysteine => L-Homocysteine. S-Adenosyl-L-homocysteine + H2O <=> Adenosine + L-Homocysteine (R00192, EC 3.13.2.1). Catalysed by adenosylhomocysteinase: ahcY (N0X72_10160).
Step 4: L-Serine + L-Homocysteine => L-Cystathionine. Reaction R01290.

[Further reactions]
L-Homoserine => O-Phospho-L-homoserine. ATP + L-Homoserine <=> ADP + O-Phospho-L-homoserine (R01771, EC 2.7.1.39). Catalysed by homoserine kinase: thrB (N0X72_21225).
L-Homocysteine => L-Methionine. 5-Methyltetrahydropteroyltri-L-glutamate + L-Homocysteine <=> Tetrahydropteroyltri-L-glutamate + L-Methionine (R04405, EC 2.1.1.14). Catalysed by 5-methyltetrahydropteroyltriglutamate--homocysteine methyltransferase: metE (N0X72_25645).
L-Homocysteine => L-Methionine. S-Methyl-L-methionine + L-Homocysteine <=> 2 L-Methionine (R11063, EC 2.1.1.10). Catalysed by homocysteine S-methyltransferase: mmuM (N0X72_23725).
(S)-2-Aminobutanoate => gamma-L-Glutamyl-L-2-aminobutyrate. ATP + L-Glutamate + (S)-2-Aminobutanoate <=> ADP + Orthophosphate + gamma-L-Glutamyl-L-2-aminobutyrate (R10993, EC 6.3.2.2). Catalysed by glutamate---cysteine ligase: egtA (N0X72_21030).
O-Phospho-L-serine <=> 3-Phosphonooxypyruvate. O-Phospho-L-serine + 2-Oxoglutarate <=> 3-Phosphonooxypyruvate + L-Glutamate (R04173, EC 2.6.1.52). Catalysed by phosphoserine aminotransferase: serC (N0X72_17325).

Name of this pathway: Cysteine and methionine metabolism - Streptomyces carpaticus SCPM-O-B-9993
KEGG pathway scaf00270
Class: Metabolism > Amino acid metabolism
